Organism: Salmonella enterica subsp. arizonae serovar 62:z4,z23:-. Proteins placed by automatic annotation (unreviewed entries).

Sub-pathway: 2-oxobutanoate from L-threonine
Step 1 of 1: threonine ammonia-lyase (EC 4.3.1.19). Genes: ilvA (SARI_03747, A9MJN6)
  L-threonine = 2-oxobutanoate + NH4(+) [RHEA:22108]

Sub-pathway: L-isoleucine from 2-oxobutanoate
Step 1 of 4: acetolactate synthase (EC 2.2.1.6). Genes: SARI_03751 (A9MJP0), SARI_03853 (A9MKH8), SARI_03854 (A9MKH9), SARI_02886 (A9MQD5), SARI_02887 (A9MQD6)
  2 pyruvate + H(+) = (2S)-2-acetolactate + CO2 [RHEA:25249]
Step 3 of 4: dihydroxy-acid dehydratase (EC 4.2.1.9). Genes: ilvD (SARI_03748, A9MJN7)
  (2R,3R)-2,3-dihydroxy-3-methylpentanoate = (S)-3-methyl-2-oxopentanoate + H2O [RHEA:27694]
  (2R)-2,3-dihydroxy-3-methylbutanoate = 3-methyl-2-oxobutanoate + H2O [RHEA:24809]
Step 4 of 4: branched-chain-amino-acid transaminase (EC 2.6.1.42). Genes: ilvE (SARI_03749, A9MJN8)
  L-valine + 2-oxoglutarate = 3-methyl-2-oxobutanoate + L-glutamate [RHEA:24813]
  L-isoleucine + 2-oxoglutarate = (S)-3-methyl-2-oxopentanoate + L-glutamate [RHEA:24801]
  L-leucine + 2-oxoglutarate = 4-methyl-2-oxopentanoate + L-glutamate [RHEA:18321]

Pathway: L-isoleucine biosynthesis (amino-acid biosynthesis) in Salmonella enterica subsp. arizonae serovar 62:z4,z23:-.
